Phenylalanine metabolism - Ichthyobacterium seriolicida
KEGG pathway ise00360
Organism: Ichthyobacterium seriolicida (Prokaryotes > Bacteria > Bacteroidota > Ichthyobacterium)
Derived from the reference map by orthology, which does not show that the pathway is active here.
Only part of this genome's gene assignments is listed here.
Class: Metabolism > Amino acid metabolism

## Reactions
  Phenylpyruvate <=> L-Phenylalanine. L-Phenylalanine + 2-Oxoglutarate <=> Phenylpyruvate + L-Glutamate (R00694, EC 2.6.1.1). Catalysed by aspartate aminotransferase: JBKA6_0474.
